Escherichia coli XH990
======================

Carbohydrate-active enzymes of this genome, by CAZy family (locus or protein name [GenBank protein]).
Taxonomy ID: 562
Lineage: cellular organisms; Bacteria; Pseudomonadati; Pseudomonadota; Gammaproteobacteria; Enterobacterales; Enterobacteriaceae; Escherichia
Glycoside Hydrolases (GH) in 12 proteins; GlycosylTransferases (GT) in 4 proteins

GH2
  BW242_14770 [APY04230.1]
  BW242_21870 (LacZ) [APY05514.1]
  BW242_06130 [APY02684.1]
GH24
  BW242_15110 [APY04294.1]
  BW242_20670 [APY05291.1]
GH31
  BW242_26830 [APY06412.1]
  BW242_02965 [APY02101.1]
GH63
  BW242_06110 [APY02680.1]
GH127
  BW242_03355 [APY02175.1]
GH186
  BW242_17690 (MdoG) [APY06706.1]
  BW242_15950 (MdoD) [APY04445.1]
GHnc
  BW242_17440 [APY04709.1]
GT119
  BW242_20100 [APY05183.1]
  BW242_23510 [APY05812.1]
GT120
  BW242_27300 [APY06494.1]
GT121
  BW242_03130 [APY02133.1]